Organism: Setaria viridis
Source: MapMan bin assignment (PLAZA 5.0)

Component (5):
- LOC117865985 (uncharacterized LOC117865985)
- LOC117833372 (uncharacterized LOC117833372)
- LOC117848136 (uncharacterized LOC117848136)
- Sevir.7G340436
- LOC117855346 (uncharacterized LOC117855346)

Component Metaxin (2):
- LOC117851275 (mitochondrial outer membrane import complex protein METAXIN)
- LOC117862383 (mitochondrial outer membrane import complex protein METAXIN)

MapMan bin: Protein translocation > mitochondrion > outer mitochondrion membrane SAM insertion system
Identifier: 23.2.2
Parent bin: Protein translocation > mitochondrion
Child terms with annotated genes: Protein translocation > mitochondrion > outer mitochondrion membrane SAM insertion system > component SAM/Tob55 (5); Protein translocation > mitochondrion > outer mitochondrion membrane SAM insertion system > component Metaxin (2)
